Amino acids and related molecules in Methylotenera mobilis JLW8
Subsystem of EMBL GEMs Methylotenera mobilis JLW8, a genome-scale metabolic model of Methylotenera mobilis JLW8. It holds 3 reactions and 2 genes.
The model file names no subsystems; reactions are grouped by the subsystem or pathway that their identifiers have in BiGG, VMH, KEGG or MetaCyc, so a group may be only a fragment of its pathway.

1. Histidinol phosphate transaminase, EC 2.6.1.9
   L-Glutamate + 3-(Imidazol-4-yl)-2-oxopropyl phosphate => 2-Oxoglutarate + H+ + L-Histidinol phosphate  (cytosol)
   Genes: WP_015831937.1

2. L methionine S oxide reductase  trdrd, EC 1.8.4.13, 1.8.4.14
   Reduced thioredoxin + L Methionine S oxide => H2O + L-Methionine + Oxidized thioredoxin  (cytosol)
   Genes: WP_015832554.1

3. L methionine S oxide reductase  H2O2
   Hydrogen peroxide + L-Methionine => H2O + L Methionine S oxide  (cytosol)
   Genes: WP_015832554.1

Genes: WP_015831937.1, WP_015832554.1